L-phenylalanine degradation in Eurytemora affinis

Class: Amino-acid degradation. Proteins placed by automatic annotation (unreviewed entries).

Sub-pathway: acetoacetate and fumarate from L-phenylalanine
Step 5 of 6: maleylacetoacetate isomerase (EC 5.2.1.2). Genes: A0A8B0MFH6
  4-maleylacetoacetate = 4-fumarylacetoacetate [RHEA:14817]
